Isoleucine, leucine, valine biosynthesis in Colwellia psychrerythraea 34H BAA-681

Genome GCF_000012325.1 (Gammaproteobacteria); 11 of 11 orthologous groups present.

- IlvA, Threonine deaminase (COG1171; EC 4.3.1.19): CPS_RS21820 (WP_011045566.1, 522 aa), CPS_RS22005 (WP_011045607.1, 325 aa), CPS_RS22095 (WP_011045630.1, 396 aa)
  L-threonine = 2-oxobutanoate + NH4(+)
- IlvB, Acetolactate synthase large subunit (COG0028; EC 2.2.1.6): CPS_RS14470 (WP_011044013.1, 575 aa), CPS_RS15000 (WP_011044122.1, 552 aa), CPS_RS21800 (WP_041737179.1, 554 aa)
  2 pyruvate + H(+) = (2S)-2-acetolactate + CO2
- IlvH, Acetolactate synthase small subunit (COG0440; EC 2.2.1.6): CPS_RS14475 (WP_011044014.1, 165 aa)
  2 pyruvate + H(+) = (2S)-2-acetolactate + CO2
- IlvC, Ketol-acid reductoisomerase (COG0059; EC 1.1.1.86): CPS_RS21785 (WP_011045558.1, 493 aa)
  (1) (2R)-2,3-dihydroxy-3-methylbutanoate + NADP(+) = (2S)-2-acetolactate + NADPH + H(+). (2) (2R,3R)-2,3-dihydroxy-3-methylpentanoate + NADP(+) = (S)-2-ethyl-2-hydroxy-3-oxobutanoate + NADPH + H(+)
- IlvD, Dihydroxyacid dehydratase (COG0129; EC 4.2.1.9): CPS_RS09225 (WP_011042901.1, 548 aa), CPS_RS10170 (WP_011043097.1, 604 aa), CPS_RS21815 (WP_011045565.1, 620 aa)
  (2R)-2,3-dihydroxy-3-methylbutanoate = 3-methyl-2-oxobutanoate + H2O
- LeuA, Isopropylmalate synthase (COG0119; EC 2.3.3.13): CPS_RS07105 (WP_011042435.1, 308 aa), CPS_RS18845 (WP_011044939.1, 526 aa)
  3-methyl-2-oxobutanoate + acetyl-CoA + H2O = (2S)-2-isopropylmalate + CoA + H(+)
- LeuC, 3-isopropylmalate dehydratase large subunit (COG0065; EC 4.2.1.33): CPS_RS18855 (WP_011044941.1, 471 aa)
  (2R,3S)-3-isopropylmalate = (2S)-2-isopropylmalate
- LeuD, 3-isopropylmalate dehydratase small subunit (COG0066; EC 4.2.1.33): CPS_RS18860 (WP_011044942.1, 198 aa)
  (2R,3S)-3-isopropylmalate = (2S)-2-isopropylmalate
- IlvE, Branched-chain amino acid aminotransferase (COG0115; EC 2.6.1.42): CPS_RS10245 (WP_011043114.1, 268 aa), CPS_RS21810 (WP_011045564.1, 308 aa)
  L-leucine + 2-oxoglutarate = 4-methyl-2-oxopentanoate + L-glutamate
- AspB, Alanine aminotransferase (COG0436; EC 2.6.1.2): CPS_RS14455 (WP_011044009.1, 411 aa)
  L-alanine + 2-oxoglutarate = pyruvate + L-glutamate
- TyrB, Aromatic amino acid transferase (COG1448; EC 2.6.1.57): CPS_RS15120 (WP_011044151.1, 397 aa), CPS_RS22370 (WP_011045689.1, 396 aa)
  an aromatic L-alpha-amino acid + 2-oxoglutarate = an aromatic oxo-acid + L-glutamate
